A KEGG organism pathway
Organism: Blastomonas sp. RAC04 (Prokaryotes > Bacteria > Alphaproteobacteria > Blastomonas)
Derived from the reference map by orthology, which does not show that the pathway is active here.

Reaction sequence 1:
(1) GTP => (8S)-3',8-Cyclo-7,8-dihydroguanosine 5'-triphosphate. GTP + S-Adenosyl-L-methionine + Reduced acceptor <=> (8S)-3',8-Cyclo-7,8-dihydroguanosine 5'-triphosphate + 5'-Deoxyadenosine + L-Methionine + Acceptor (R09394, EC 4.1.99.22). Catalysed by GTP 3',8-cyclase: moaA (BSY18_1262).
(2) (8S)-3',8-Cyclo-7,8-dihydroguanosine 5'-triphosphate => Precursor Z. (8S)-3',8-Cyclo-7,8-dihydroguanosine 5'-triphosphate + H2O <=> Precursor Z + Diphosphate (R11372, EC 4.6.1.17). Catalysed by cyclic pyranopterin monophosphate synthase: moaC (BSY18_603).
(3) Precursor Z => Molybdopterin. Precursor Z + 2 Thiocarboxy-[sulfur-carrier protein] <=> Molybdopterin + 2 Sulfur-carrier protein (R09395, EC 2.8.1.12). Catalysed by molybdopterin synthase catalytic subunit: BSY18_1260.
(4) Molybdopterin => Adenylated molybdopterin. ATP + Molybdopterin <=> Diphosphate + Adenylated molybdopterin (R09726, EC 2.7.7.75). Catalysed by molybdopterin adenylyltransferase: moaB (BSY18_969).
(5) Adenylated molybdopterin => Molybdoenzyme molybdenum cofactor. Adenylated molybdopterin + Molybdate <=> Molybdoenzyme molybdenum cofactor + AMP + H2O (R09735, EC 2.10.1.1). Catalysed by molybdopterin molybdotransferase: BSY18_602.

Reaction sequence 2 (genes listed for only part of it):
(1) GTP => Formamidopyrimidine nucleoside triphosphate. GTP + H2O <=> Formamidopyrimidine nucleoside triphosphate (R00428, EC 3.5.4.16). Catalysed by GTP cyclohydrolase IA: folE (BSY18_1302).
(2) Formamidopyrimidine nucleoside triphosphate => 2,5-Diaminopyrimidine nucleoside triphosphate. Formamidopyrimidine nucleoside triphosphate + H2O <=> 2,5-Diaminopyrimidine nucleoside triphosphate + Formate (R05046, EC 3.5.4.16). Catalysed by GTP cyclohydrolase IA: folE.
(3) 2,5-Diaminopyrimidine nucleoside triphosphate <=> 2,5-Diamino-6-(5'-triphosphoryl-3',4'-trihydroxy-2'-oxopentyl)-amino-4-oxopyrimidine (R05048, EC 3.5.4.16). Catalysed by GTP cyclohydrolase IA: folE.
(4) 2,5-Diamino-6-(5'-triphosphoryl-3',4'-trihydroxy-2'-oxopentyl)-amino-4-oxopyrimidine => 7,8-Dihydroneopterin 3'-triphosphate. 7,8-Dihydroneopterin 3'-triphosphate + H2O <=> 2,5-Diamino-6-(5'-triphosphoryl-3',4'-trihydroxy-2'-oxopentyl)-amino-4-oxopyrimidine (R04639, EC 3.5.4.16). Catalysed by GTP cyclohydrolase IA: folE.
(5) 7,8-Dihydroneopterin 3'-triphosphate => Dihydroneopterin phosphate. Reaction R04638. No gene is listed for this step.
(6) Dihydroneopterin phosphate => 7,8-Dihydroneopterin. Reaction R04621. No gene is listed for this step.
- Alternative to steps 5-6: 7,8-Dihydroneopterin 3'-triphosphate => 7,8-Dihydroneopterin. 7,8-Dihydroneopterin 3'-triphosphate + 3 H2O <=> 7,8-Dihydroneopterin + 3 Orthophosphate (R04620, EC 3.1.3.1). Catalysed by alkaline phosphatase: BSY18_1809; alkaline phosphatase D: phoD (BSY18_1226), BSY18_1677.
(7) 7,8-Dihydroneopterin => 6-(Hydroxymethyl)-7,8-dihydropterin. Reaction R03504. No gene is listed for this step.
(8) 6-(Hydroxymethyl)-7,8-dihydropterin => 6-Hydroxymethyl-7,8-dihydropterin diphosphate. ATP + 6-(Hydroxymethyl)-7,8-dihydropterin <=> AMP + 6-Hydroxymethyl-7,8-dihydropterin diphosphate (R03503, EC 2.7.6.3). Catalysed by 2-amino-4-hydroxy-6-hydroxymethyldihydropteridine diphosphokinase: folK (BSY18_1534).
(9) From the product of step 7: 6-(Hydroxymethyl)-7,8-dihydropterin => Dihydropteroate. 6-(Hydroxymethyl)-7,8-dihydropterin + 4-Aminobenzoate <=> Dihydropteroate + H2O (R03066, EC 2.5.1.15). Catalysed by dihydropteroate synthase: folP (BSY18_1283).
(10) From the product of step 8: 6-Hydroxymethyl-7,8-dihydropterin diphosphate => Dihydropteroate. 6-Hydroxymethyl-7,8-dihydropterin diphosphate + 4-Aminobenzoate <=> Diphosphate + Dihydropteroate (R03067, EC 2.5.1.15). Catalysed by dihydropteroate synthase: folP.
(11) Dihydropteroate => Dihydrofolate. ATP + Dihydropteroate + L-Glutamate <=> ADP + Orthophosphate + Dihydrofolate (R02237, EC 6.3.2.12, 6.3.2.17). Catalysed by dihydrofolate synthase / folylpolyglutamate synthase: folC (BSY18_3315).
(12) Dihydrofolate <=> Tetrahydrofolate. Tetrahydrofolate + NAD+ <=> Dihydrofolate + NADH + H+ (R00936, EC 1.5.1.3). Catalysed by dihydrofolate reductase: BSY18_1391. Alternatively: Tetrahydrofolate + NADP+ <=> Dihydrofolate + NADPH + H+ (R00939, EC 1.5.1.3). Catalysed by dihydrofolate reductase: BSY18_1391.

Reaction sequence 3 (genes listed for only part of it):
(1) GTP => Formamidopyrimidine nucleoside triphosphate. Reaction R00428 (folE), as in step 1 of reaction sequence 2.
(2) Formamidopyrimidine nucleoside triphosphate => 2,5-Diaminopyrimidine nucleoside triphosphate. Reaction R05046 (folE), as in step 2 of reaction sequence 2.
(3) 2,5-Diaminopyrimidine nucleoside triphosphate => 2,5-Diamino-6-(5'-triphosphoryl-3',4'-trihydroxy-2'-oxopentyl)-amino-4-oxopyrimidine. Reaction R05048 (folE), as in step 3 of reaction sequence 2.
(4) 2,5-Diamino-6-(5'-triphosphoryl-3',4'-trihydroxy-2'-oxopentyl)-amino-4-oxopyrimidine => 7,8-Dihydroneopterin 3'-triphosphate. Reaction R04639 (folE), as in step 4 of reaction sequence 2.
(5) 7,8-Dihydroneopterin 3'-triphosphate => 6-Carboxy-5,6,7,8-tetrahydropterin. Reaction R09959. No gene is listed for this step.
(6) 6-Carboxy-5,6,7,8-tetrahydropterin => 7-Carboxy-7-carbaguanine. 6-Carboxy-5,6,7,8-tetrahydropterin <=> 7-Carboxy-7-carbaguanine + Ammonia (R10002, EC 4.3.99.3). Catalysed by 7-carboxy-7-deazaguanine synthase: BSY18_3332.
(7) 7-Carboxy-7-carbaguanine => 7-Cyano-7-carbaguanine. 2 ATP + Ammonia + 7-Carboxy-7-carbaguanine <=> 2 AMP + 2 Diphosphate + 7-Cyano-7-carbaguanine (R09978, EC 6.3.4.20). Catalysed by 7-cyano-7-deazaguanine synthase: queC (BSY18_422).
(8) 7-Cyano-7-carbaguanine => 7-Aminomethyl-7-carbaguanine. 7-Aminomethyl-7-carbaguanine + 2 NADP+ <=> 7-Cyano-7-carbaguanine + 2 NADPH + 2 H+ (R07605, EC 1.7.1.13). Catalysed by 7-cyano-7-deazaguanine reductase: queF (BSY18_1170).

Further reactions:
- GTP => 2,5-Diamino-6-(5-phospho-D-ribosylamino)pyrimidin-4(3H)-one. GTP + 4 H2O <=> Formate + 2,5-Diamino-6-(5-phospho-D-ribosylamino)pyrimidin-4(3H)-one + 2 Orthophosphate (R00425, EC 3.5.4.25). Catalysed by GTP cyclohydrolase II: ribA (BSY18_3172); 3,4-dihydroxy 2-butanone 4-phosphate synthase / GTP cyclohydrolase II: ribB (BSY18_3210).
- Dihydrofolate <=> Folate. Dihydrofolate + NAD+ <=> Folate + NADH + H+ (R02235, EC 1.5.1.3). Catalysed by dihydrofolate reductase: BSY18_1391.
- Folate => Tetrahydrofolate. Tetrahydrofolate + 2 NAD+ <=> Folate + 2 NADH + 2 H+ (R00937, EC 1.5.1.3). Catalysed by dihydrofolate reductase: BSY18_1391.
- Tetrahydrofolate <=> THF-L-glutamate. ATP + Tetrahydrofolate + L-Glutamate <=> ADP + Orthophosphate + THF-L-glutamate (R00942, EC 6.3.2.17). Catalysed by dihydrofolate synthase / folylpolyglutamate synthase: folC.
- Folate => Tetrahydrofolate. Tetrahydrofolate + 2 NADP+ <=> Folate + 2 NADPH + 2 H+ (R00940, EC 1.5.1.3). Catalysed by dihydrofolate reductase: BSY18_1391.
- Dihydrofolate <=> Folate. Dihydrofolate + NADP+ <=> Folate + NADPH + H+ (R02236, EC 1.5.1.3). Catalysed by dihydrofolate reductase: BSY18_1391.
- Tetrahydrobiopterin => 4a-Hydroxytetrahydrobiopterin. L-Phenylalanine + Tetrahydrobiopterin + Oxygen <=> L-Tyrosine + 4a-Hydroxytetrahydrobiopterin (R07211, EC 1.14.16.1). Catalysed by phenylalanine-4-hydroxylase: phhA (BSY18_1779).
- 4a-Hydroxytetrahydrobiopterin => Dihydrobiopterin. 4a-Hydroxytetrahydrobiopterin <=> Dihydrobiopterin + H2O (R04734, EC 4.2.1.96). Catalysed by 4a-hydroxytetrahydrobiopterin dehydratase: BSY18_1881.
- 7,8-Dihydrobiopterin => Tetrahydrobiopterin. Tetrahydrobiopterin + NADP+ <=> 7,8-Dihydrobiopterin + NADPH + H+ (R11765, EC 1.5.1.3). Catalysed by dihydrofolate reductase: BSY18_1391.
- Molybdoenzyme molybdenum cofactor => Guanylyl molybdenum cofactor. Molybdoenzyme molybdenum cofactor + GTP <=> Guanylyl molybdenum cofactor + Diphosphate (R11581, EC 2.7.7.77). Catalysed by molybdenum cofactor guanylyltransferase: BSY18_3039.
- Chorismate => 4-Amino-4-deoxychorismate. Chorismate + L-Glutamine <=> 4-Amino-4-deoxychorismate + L-Glutamate (R01716, EC 2.6.1.85). Catalysed by para-aminobenzoate synthetase / 4-amino-4-deoxychorismate lyase: pabB (BSY18_1401).
- 4-Amino-4-deoxychorismate => 4-Aminobenzoate. 4-Amino-4-deoxychorismate <=> 4-Aminobenzoate + Pyruvate (R05553, EC 4.1.3.38). Catalysed by para-aminobenzoate synthetase / 4-amino-4-deoxychorismate lyase: pabB.
- THF-polyglutamate <=> THF-polyglutamate. ATP + THF-polyglutamate(n) + L-Glutamate <=> ADP + Orthophosphate + THF-polyglutamate(n+1) (R04241, EC 6.3.2.17). Catalysed by dihydrofolate synthase / folylpolyglutamate synthase: folC.

The pathway described above: Folate biosynthesis - Blastomonas sp. RAC04
KEGG pathway blas00790
Class: Metabolism > Metabolism of cofactors and vitamins

Modules complete in this genome:
- Molybdenum cofactor biosynthesis, GTP => molybdenum cofactor (M00880)
